Nutrient uptake > metal homeostasis > iron > iron storage
Medicago truncatula, MapMan bin assignment (PLAZA 5.0)

Identifier: 25.4.2.4
Parent bin: Nutrient uptake > metal homeostasis > iron
Child terms with annotated genes: Nutrient uptake > metal homeostasis > iron > iron storage > non-haem ferritin (4); Nutrient uptake > metal homeostasis > iron > iron storage > iron transporter (PIC) (1); Nutrient uptake > metal homeostasis > iron > iron storage > iron transporter (VIT) (3)

Nutrient uptake > metal homeostasis > iron > iron storage > non-haem ferritin (4):
Medtr4g014540, Medtr5g072560, Medtr5g083170, Medtr7g069980

Nutrient uptake > metal homeostasis > iron > iron storage > iron transporter (PIC) (1):
- Medtr1g107450

Nutrient uptake > metal homeostasis > iron > iron storage > iron transporter (VIT) (3):
- Medtr7g076320
- Medtr8g105790
- Medtr8g105810
